L-leucine biosynthesis in Agrilutibacter terrestris

Class: Amino-acid biosynthesis. Proteins placed by automatic annotation (unreviewed entries).

Sub-pathway: L-leucine from 3-methyl-2-oxobutanoate
Step 1 of 4: 2-isopropylmalate synthase (EC 2.3.3.13). Genes: H8B22_04850 (A0A7H0G1D3)
  3-methyl-2-oxobutanoate + acetyl-CoA + H2O = (2S)-2-isopropylmalate + CoA + H(+) [RHEA:21524]
Step 2 of 4: 3-isopropylmalate dehydratase (EC 4.2.1.33). Genes: leuC (H8B22_04855, A0A7H0FZS5), leuD (H8B22_04860, A0A7H0FZS6)
  (2R,3S)-3-isopropylmalate = (2S)-2-isopropylmalate [RHEA:32287]
Step 3 of 4: 3-isopropylmalate dehydrogenase (EC 1.1.1.85). Genes: leuB (H8B22_04865, A0A7H0FZS7)
  (2R,3S)-3-isopropylmalate + NAD(+) = 4-methyl-2-oxopentanoate + CO2 + NADH [RHEA:32271]
Step 4 of 4: branched-chain-amino-acid transaminase (EC 2.6.1.42). Genes: ilvE (H8B22_09865, A0A7H0FUU7)
  L-leucine + 2-oxoglutarate = 4-methyl-2-oxopentanoate + L-glutamate [RHEA:18321]
  L-isoleucine + 2-oxoglutarate = (S)-3-methyl-2-oxopentanoate + L-glutamate [RHEA:24801]
  L-valine + 2-oxoglutarate = 3-methyl-2-oxobutanoate + L-glutamate [RHEA:24813]
